Protoheme biosynthesis in Hydrogenimonas thermophila

Class: Porphyrin-containing compound metabolism. Proteins placed by automatic annotation (unreviewed entries).

Sub-pathway: protoheme from protoporphyrin-IX
Step 1 of 1: protoporphyrin ferrochelatase (EC 4.98.1.1); coproporphyrin ferrochelatase (EC 4.99.1.9). Genes: hemH (SAMN05216234_11222, A0A1I5NU54)
  heme b + 2 H(+) = protoporphyrin IX + Fe(2+) [RHEA:22584]
  Fe-coproporphyrin III + 2 H(+) = coproporphyrin III + Fe(2+) [RHEA:49572]
